Organism: Mus musculus (translated from human by orthology)
Evidence: text mining, prediction, high-throughput screens or automatic expansion of pathway diagrams; not curated as such by hand

Text-mined or predicted regulation:
Transcription factors without a cited paper, each regulates transcription of [this gene product]: Bmal1, Nme2 [ReMap, DoRothEA confidence D]; Cebpa [JASPAR, PAZAR, DoRothEA confidence C]; Ctcf, Egr1, Esr1, Fos, Foxa1, Foxp1, Gata2, Hnf4a, Prdm14, Runx1, Sox2, Stat1, Tp53 [PAZAR, DoRothEA confidence D]

Target: Lrrtm4
Identifier: A0A0R4J1T4